Organism: Calamus simplicifolius
Source: MapMan bin assignment (PLAZA 5.0)

Genes assigned to this bin (1):
- CALSI_Maker00047235

MapMan bin: Cell wall organisation > hemicellulose > heteromannan > modification and degradation > mannan O-acetyltransferase (MOAT)
Identifier: 21.2.3.2.1
Parent bin: Cell wall organisation > hemicellulose > heteromannan > modification and degradation
